D-galactose detoxification

Organism: Zea mays CML277
Source: MaizeGDB_E2P2_CML277 E2P2 pathway table (computationally predicted pathway/genome database)

Identifier: PWY-3821
Synonyms: UDP-D-galatose biosynthesis (from D-galactose)
Pathway class: Detoxification
Linked pathways: UDP-α-D-glucose -> UDP-α-D-xylose biosynthesis -> sucrose biosynthesis I (from photosynthesis)
Evidence in the reference record: computational

Summary (from the reference record of this pathway):
Even at low concentrations, free galactose and its derivatives are toxic to plants. This has been shown to be due to the inhibition of incorporation of glucose into cellulose, which in turns results in an inhibition of elongation of growth. However the molecular basis galactose toxicity is unclear. Feeding inhibitory concentrations of external galactose to intact roots is linked to an increase in galactose-1-phosphate but a decrease of UDP-galactose. It was shown that galactose-1-phosphate can act as a competitive inhibitor of UTP:glucose-1-phosphate uridyl transferase thereby inhibiting the formation of UDP-glucose, a precursor of cellulose biosynthesis (note that it was subsequently argued that the concentration of galactose-1-phosphate used in the experiment is unlikely to be physiological [PMID 9225860]. Other studies using galactose-resistant cell lines offered UDP-galactose as the main toxic metabolite (resistant lines were characterized by increased levels of UDP-galactose-4-epimerase). Irrespective of the exact mode of toxicity, plants must exercise a tight control over the levels of free galactose and its phosphorylated derivatives. Although galactose degradation is often understood to occur via the transfer of the UDP moiety of UDP-glucose to galactose-1-phosphate to form UDP-galactose (Leloir pathway, see galactose degradation I (Leloir pathway)), the degradation of galactose has also been shown in plants to occur via the conversion of galactose-1-phosphate to UDP-galactose by an uridyltransferase using UTP as uridine diphosphate source. The uridylation of galactose-1-phosphate is followed by the epimerization of UDP-galactose into UDP-glucose which is thought to play a central role as 'branch point' metabolite (formation of glucose-1-phosphate for energy needs, synthesis of transportable sucrose, or cell-wall synthesis in developing seedlings).

Steps:
1. α-D-galactopyranose + ATP => H+ + α-D-galactose 1-phosphate + ADP (EC 2.7.1.6; GALACTOKIN-RXN)
   enzyme: galactokinase, encoded by Zm00024ab064350
2. H+ + α-D-galactose 1-phosphate + UTP => UDP-α-D-galactose + diphosphate (EC 2.7.7.10, 2.7.7.64; UTPHEXPURIDYLYLTRANS-RXN)
   enzyme: UTP--hexose-1-phosphate uridylyltransferase, encoded by Zm00024ab219370, Zm00024ab230180, Zm00024ab241270, Zm00024ab277820, Zm00024ab290810, Zm00024ab383410, Zm00024ab452350
3. UDP-α-D-galactose <=> UDP-α-D-glucose (EC 5.1.3.2; UDPGLUCEPIM-RXN)
   enzyme: UDP-glucose 4-epimerase, encoded by Zm00024ab017410, Zm00024ab043270, Zm00024ab099620, Zm00024ab266590, Zm00024ab316180, Zm00024ab325840

Genes (14): Zm00024ab064350, Zm00024ab219370, Zm00024ab230180, Zm00024ab241270, Zm00024ab277820, Zm00024ab290810, Zm00024ab383410, Zm00024ab452350, Zm00024ab017410, Zm00024ab043270, Zm00024ab099620, Zm00024ab266590, Zm00024ab316180, Zm00024ab325840
